Organism: Drosophila willistoni. Proteins placed by automatic annotation (unreviewed entries).

Member: leukotriene-A4 hydrolase (EC 3.3.2.6). Genes: Dwil\GK23897 (Dwil_GK23897, B4MTS5)
  leukotriene A4 + H2O = leukotriene B4 [RHEA:22324]

Pathway: leukotriene B4 biosynthesis (lipid metabolism) in Drosophila willistoni.
